EMBL GEMs Dendrosporobacter quercicolus DSM 1736, a genome-scale metabolic model of Dendrosporobacter quercicolus DSM 1736: subsystems with one or two reactions
The model file names no subsystems; reactions are grouped by the subsystem or pathway that their identifiers have in BiGG, VMH, KEGG or MetaCyc, so a group may be only a fragment of its pathway.

Aromatic Acid Breakdown
1. HPA permease (3HOXPACt2pp)
   H+ [periplasm] + 3 Hydroxyphenylacetic acid [periplasm] → H+ [cytosol] + 3 Hydroxyphenylacetic acid [cytosol]
   Genes: WP_092074800.1
2. HPA monooxygenase (3HPAOX), EC 1.14.14.9
   H+ + NADH + O2 + 3 Hydroxyphenylacetic acid → H2O + NAD+ + 3-4-Dihydroxyphenylacetate  (cytosol)

Benzoate degradation
1. 3-oxoadipyl-CoA thiolase (3OXCOAT), EC 2.3.1.174
   CoA + 3-Oxoadipyl-CoA → Acetyl-CoA + Succinyl-CoA  (cytosol)
   Genes: WP_092070874.1

Urea cycle and metabolism of amino groups
1. 4-Aminobutyraldehyde:NAD+ oxidoreductase (4ABUTD), EC 1.2.1.3
   4-Aminobutanal + H2O + NADP+ → 4-Aminobutanoate + 2 H+ + NADPH  (cytosol)
   Genes: WP_092072278.1

Tyrosine metabolism
1. 5 carboxymethyl 2 hydroxymuconate delta isomerase (5CM2HMUDI), EC 5.3.3.10
   5-Carboxymethyl-2-hydroxymuconate → 5-Carboxy-2-oxohept-3-enedioate  (cytosol)
2. 2-hydroxyhepta-2,4-diene-1,7-dioate isomerase (HHDDI)
   2-Hydroxyhepta-2-4-dienedioate ⇌ 2-Oxohept-3-ene-1,7-dioate  (cytosol)
   Genes: WP_092074684.1

Aminosugars metabolism
1. Phosphoacetylglucosamine mutase (ACGAMPM), EC 5.4.2.3
   N-Acetyl-D-glucosamine 6-phosphate ⇌ N-Acetyl-D-glucosamine 1-phosphate  (cytosol)
   Genes: WP_092073910.1

Vitamins & Cofactor Biosynthesis
1. [acyl-carrier-protein] phosphodiesterase (ACPpds), EC 3.1.4.14
   Acyl carrier protein + H2O → Apoprotein + H+ + Pantetheine 4'-phosphate  (cytosol)
   Genes: WP_092068397.1

Nucleotides
1. Adenylate kinase (d form) (ADKd)
   DAMP + DATP ⇌ 2 DADP  (cytosol)
   Genes: WP_092073844.1
2. Sulfate adenylyltransferase (SADT), EC 2.7.7.4
   ATP + H+ + Sulfate → Adenosine 5'-phosphosulfate + Diphosphate  (cytosol)
   Genes: WP_092072503.1 and WP_092072506.1

IMP Biosynthesis
1. Phosphoribosylaminoimidazole carboxylase (AIRCr), EC 4.1.1.21
   5-amino-1-(5-phospho-D-ribosyl)imidazole + CO2 ⇌ 5-amino-1-(5-phospho-D-ribosyl)imidazole-4-carboxylate + H+  (cytosol)
   Genes: WP_092069474.1

Stickland Reaction
1. D-alanine transaminase (ALATA_D), EC 2.6.1.21
   2-Oxoglutarate + D-Alanine ⇌ D-Glutamate + Pyruvate  (cytosol)
   Genes: WP_092071323.1

Tryptophan metabolism
1. Aldehyde dehydrogenase (indole-3-acetaldehyde, NAD) (ALDD20x), EC 1.2.1.3
   H2O + NAD+ + Indole 3 acetaldehyde → 2 H+ + NADH + Indole 3 acetate  (cytosol)
2. Tryptophan transaminase (TRPTA), EC 2.6.1.27
   2-Oxoglutarate + L-Tryptophan ⇌ L-Glutamate + Indolepyruvate  (cytosol)
   Genes: WP_092067365.1 or WP_092067851.1 or WP_092070803.1 or WP_092073501.1 or WP_092074624.1 or WP_092074665.1

Phenylalanine, tyrosine and tryptophan biosynthesis
1. Anthranilate synthase 2 (ANS2), EC 4.1.3.27
   Chorismate + Ammonium → Anthranilate + H+ + H2O + Pyruvate  (cytosol)
   Genes: WP_092074095.1 and WP_092074097.1

beta-Alanine metabolism
1. B alanine pyruvate aminotransferase (APATr), EC 2.6.1.18
   Beta-Alanine + Pyruvate ⇌ L-Alanine + Malonate semialdehyde  (cytosol)

ATP-driven transport
1. L-arginine transport via ABC system (ARGabc), EC 3.6.3.21
   ATP [cytosol] + H2O [cytosol] + L-Arginine [extracellular space] → ADP [cytosol] + L-Arginine [cytosol] + H+ [cytosol] + Phosphate [cytosol]
   Genes: WP_092072165.1 and WP_092072168.1 and WP_092072479.1
2. L-threonine transport via ABC system (THRabc)
   ATP [cytosol] + H2O [cytosol] + L-Threonine [extracellular space] → ADP [cytosol] + H+ [cytosol] + Phosphate [cytosol] + L-Threonine [cytosol]
   Genes: WP_092068140.1 and WP_092074558.1 and WP_092074559.1 and WP_092074560.1 and WP_092074561.1

Urea cycle/amino group metabolism
1. Arginase (ARGN), EC 3.5.3.1
   L-Arginine + H2O → Ornithine + Urea  (cytosol)
   Genes: WP_092072900.1

Glycine, serine and threonine metabolism
1. Betaine-aldehyde dehydrogenase (BETALDHx), EC 1.2.1.8
   Betaine aldehyde + H2O + NAD+ → Glycine betaine + 2 H+ + NADH  (cytosol)
   Genes: WP_092071199.1

Other Amino Acid Metabolism
1. Choline dehydrogenase (CHOLD), EC 1.1.1.1
   Choline + NAD+ → Betaine aldehyde + H+ + NADH  (cytosol)
   Genes: WP_092070115.1 or WP_092075012.1

Other function
1. Choline dehydrogenase  FAD dependent (CHOLD2), EC 1.1.99.1
   Choline + FAD → Betaine aldehyde + FADH2  (cytosol)
   Genes: WP_092072120.1

cyanophycin metabolism
1. Cyanophycinase (CYPHYC)
   2 H2O + Cyanophycin (multi-Larginyl-poli [L--aspartic acid]) polimer (n+2) → L-Arginine + L-Aspartate + Cyanophycin (multi-Larginyl-poli [L--aspartic acid]) polimer (n)  (cytosol)
   Genes: WP_092070628.1
2. Cyanophycin sinthetase (CYPHYS)
   L-Arginine + L-Aspartate + 2 ATP + Cyanophycin (multi-Larginyl-poli [L--aspartic acid]) polimer (n) → 2 ADP + 2 H+ + 2 Phosphate + Cyanophycin (multi-Larginyl-poli [L--aspartic acid]) polimer (n+2)  (cytosol)
   Genes: WP_092070631.1

Membrane bioenergetics
1. Menaquinol oxidase  71 protons (CYTB_B2)
   2 H+ [cytosol] + 0.5 O2 [cytosol] + Menaquinol 7 [cytosol] → H2O [cytosol] + 2 H+ [extracellular space] + Menaquinone 7 [cytosol]
   Genes: WP_092070226.1 and WP_092070229.1
2. NADH dehydrogenase  Menaquinone 7  no proton (NADH4)
   H+ + NADH + Menaquinone 7 → NAD+ + Menaquinol 7  (cytosol)
   Genes: WP_092075139.1

Riboflavin metabolism
1. GTP cyclohydrolase II (GTPCII)
   GTP + 3 H2O → Formate + 2 H+ + Diphosphate + 2 5 Diamino 6 hydroxy 4 5 phosphoribosylamino pyrimidine  (cytosol)
   Genes: WP_092068013.1
2. Diaminohydroxyphosphoribosylaminopyrimidine deaminase (DHPPDA)
   H+ + H2O + 2 5 Diamino 6 hydroxy 4 5 phosphoribosylamino pyrimidine → 5-Amino-6-(5'-phosphoribosylamino)uracil + Ammonium  (cytosol)
   Genes: WP_092069797.1

Valine, leucine and isoleucine degradation
1. 3-hydroxyacyl-CoA dehydratase (3-hydroxyisobutyryl-CoA) (mitochondria) (ECOAH12), EC 4.2.1.17
   H2O + 2-Methylprop-2-enoyl-CoA → (S)-3-Hydroxyisobutyryl-CoA  (cytosol)

Fatty Acid Metabolism
1. FAS200
   3 H+ + Malonyl-CoA + 2 NADPH + Octadecanoate (n-C18:0) → CO2 + CoA + H2O + 2 NADP+ + Arachidic acid  (cytosol)

Fructose and mannose metabolism
1. D Fructose 1 phosphate D glyceraldehyde 3 phosphate lyase (FBA2), EC 4.1.2.13
   D-Fructose 1-phosphate ⇌ Dihydroxyacetone phosphate + D-Glyceraldehyde  (cytosol)
   Genes: WP_092072188.1 or WP_092072237.1
2. D sorbitol dehydrogenase  D fructose producing (SBTD_D2), EC 1.1.1.15
   NAD+ + D-Sorbitol → D-Fructose + H+ + NADH  (cytosol)
   Genes: WP_092068965.1 or WP_092072230.1 or WP_092072257.1

Respiratory chain
1. FRDO, EC 1.18.1.2
   NADP+ + Reduced ferredoxin ⇌ H+ + NADPH + Oxidized ferredoxin  (cytosol)

Galactose metabolism
1. Galactose 1 phosphate uridylyltransferase (GALT), EC 2.7.7.64
   Alpha-D-Galactose 1-phosphate + H+ + UTP ⇌ Diphosphate + UDPgalactose  (cytosol)
   Genes: WP_092074101.1

Mannan Metabolism
1. Hydrolysis of glucomannan (GLCMAN6)
   5 H2O + Glucomannan (n=6 repeat units, glc beta-1,4 man) → 2 D-Glucose + 4 D-Mannose  (cytosol)

Glutamate metabolism
1. Glutamine synthetase (GLNS), EC 6.3.1.2
   ATP + L-Glutamate + Ammonium → ADP + L-Glutamine + H+ + Phosphate  (cytosol)
   Genes: WP_092067050.1
2. Glutamate synthase (NADPH) (GLUSy), EC 1.4.1.13
   2-Oxoglutarate + L-Glutamine + H+ + NADPH → 2 L-Glutamate + NADP+  (cytosol)
   Genes: WP_092074397.1 and WP_092074553.1

Glyoxylate and dicarboxylate metabolism
1. Glycolate oxidase (GLYCTO1), EC 1.1.3.15
   Glycolate + O2 → Glyoxylate + Hydrogen peroxide  (cytosol)
   Genes: WP_092068600.1
2. Glyoxylate oxidase (GLXO1)
   Glyoxylate + H2O + NAD+ → 2 H+ + NADH + Oxalate  (cytosol)
   Genes: WP_092072278.1

Nitrite metabolism
1. Hydroxylamine reductase (HAMR), EC 1.7.99.1
   2 H+ + NADH + Hydroxylamine → H2O + NAD+ + Ammonium  (cytosol)
   Genes: WP_092072722.1

Terpenoid backbone biosynthesis
1. Hydroxymethylglutaryl-CoA lyase (HMGL), EC 4.1.3.4
   Hydroxymethylglutaryl CoA → Acetoacetate + Acetyl-CoA  (cytosol)

ICIT transport
1. Isocitrate transport inout via proton symport (ICITt2)
   H+ [extracellular space] + Isocitrate [extracellular space] ⇌ H+ [cytosol] + Isocitrate [cytosol]
   Genes: WP_092073924.1

Fatty acid elongation
1. B-ketoacyl synthetase (palmitate, n-C16:0) (KAS8), EC 2.3.1.85
   Acetyl-CoA + 20 H+ + 7 Malonyl-CoA + 14 NADPH → 7 CO2 + 8 CoA + 6 H2O + Hexadecanoate (n-C16:0) + 14 NADP+  (cytosol)
   Genes: WP_092067518.1 and WP_092067530.1

Starch and sucrose metabolism
1. Alpha glucosidase (MALT), EC 3.2.1.20
   H2O + Maltose → 2 D-Glucose  (cytosol)
   Genes: WP_092070101.1

Photosynthesis
1. Mehler reaction (MEHLER), EC 1.6.3.2
   H+ + NADPH + 0.5 O2 → H2O + NADP+  (cytosol)
   Genes: WP_092070729.1 or WP_092071327.1

1 2 Propanediol Catabolism
1. Methylmalonate-semialdehyde dehydrogenase (propanol) (MMSAD2), EC 1.2.1.87
   CoA + NAD+ + Propanal ⇌ H+ + NADH + Propanoyl-CoA  (cytosol)
   Genes: WP_092067586.1 or WP_092070189.1

Inositol Metabolism
1. Methylmalonate-semialdehyde dehydrogenase (malonic semialdehyde) (MMSAD3), EC 1.2.1.27
   CoA + Malonate semialdehyde + NAD+ → Acetyl-CoA + CO2 + NADH  (cytosol)
   Genes: WP_092067586.1 or WP_092068634.1

Propanoate metabolism
1. (S)-Methylmalonate semialdehyde:NAD+ oxidoreductase (CoA-propanoylating) (MMTSAO), EC 1.2.1.27
   CoA + NAD+ + (S)-Methylmalonate semialdehyde → CO2 + NADH + Propanoyl-CoA  (cytosol)
   Genes: WP_092068634.1
2. Propionyl-CoA carboxylase (PPCOAC), EC 6.4.1.3
   ATP + Bicarbonate + Propanoyl-CoA → ADP + H+ + (S)-Methylmalonyl-CoA + Phosphate  (cytosol)
   Genes: WP_092068735.1 and WP_092074731.1

NAD Metabolism
1. Nicotinate-mononucleotide adenylyltransferase (NADS2), EC 6.3.5.1
   ATP + Deamino-NAD+ + L-Glutamine + H2O → AMP + L-Glutamate + H+ + NAD+ + Diphosphate  (cytosol)
   Genes: WP_092074918.1

Nicotinate and nicotinamide metabolism
1. NAPRTase (NAPRT), EC 2.4.2.11
   H+ + Nicotinate + 5-Phospho-alpha-D-ribose 1-diphosphate → Nicotinate D-ribonucleotide + Diphosphate  (cytosol)
   Genes: WP_092072909.1

Biomass and maintenance functions
1. Nucleoside-triphosphatase (ATP) (NTP1), EC 3.6.4.9
   ATP + H2O → ADP + H+ + Phosphate  (cytosol)
   Genes: WP_092068019.1 or WP_092068535.1 or WP_092073688.1
2. ATP maintenance requirement (ATPM), EC 3.6.1.15, 3.6.1.3, 3.6.1.5
   ATP + H2O → ADP + H+ + Phosphate  (cytosol)
   Genes: none (spontaneous)

Nitrate Reduction Pathway
1. Nitrite Reductase (hydroxylamine forming) (NTRIR5)
   5 H+ + Nitrite + 2 Ferredoxin (reduced form 4:2) → H2O + 2 Ferredoxin (oxidized form 4:2) + Hydroxylamine  (cytosol)

TCA cycle
1. 2-oxoglutarate synthase (rev) (OOR3r), EC 1.2.7.3
   2-Oxoglutarate + CoA + H+ + Oxidized ferredoxin → CO2 + Succinyl-CoA + Reduced ferredoxin  (cytosol)
   Genes: WP_092074188.1 and WP_092074189.1
2. Pyruvate carboxylase (PC), EC 6.4.1.1
   ATP + Bicarbonate + Pyruvate → ADP + H+ + Oxaloacetate + Phosphate  (cytosol)
   Genes: WP_092068732.1 or WP_092074731.1 or WP_092074797.1 or (WP_092071305.1 and WP_092074797.1)

Respiration
1. Polyphosphate kinase (PPK2r)
   ATP + Diphosphate → ADP + Inorganic triphosphate  (cytosol)
   Genes: WP_092074817.1

Nucleotides and nucleic acids
1. Phosphoribosylaminoimidazole synthetase (PRAIS_1), EC 6.3.3.1
   ATP + 2-(Formamido)-N1-(5-phospho-D-ribosyl)acetamidine → ADP + 5-amino-1-(5-phospho-D-ribosyl)imidazole + H+ + Phosphate  (cytosol)
   Genes: WP_092069465.1
2. Uricase (URIC), EC 1.7.3.3
   2 H2O + O2 + Urate → Allantoin + CO2 + Hydrogen peroxide  (cytosol)

Redox Metabolism
1. Peroxidase (multiple substrates) (PRDX), EC 1.11.1.7
   Hydrogen peroxide + Methanol → Formaldehyde + 2 H2O  (cytosol)
   Genes: WP_092067750.1

Raffinose Metabolism
1. Raffinose hydrolyzing enzyme (RAFH), EC 3.2.1.26
   H2O + Raffinose → D-Fructose + Melibiose  (cytosol)
   Genes: WP_092067695.1

Secondary transporters
1. D sorbitol transport in via proton symport (SBTt2)
   H+ [extracellular space] + D-Sorbitol [extracellular space] → H+ [cytosol] + D-Sorbitol [cytosol]

Oxidoreduction of electron transfer metabolites
1. Succinyl-coA reductase (NADPH) (SSCOARy), EC 1.2.1.76
   H+ + NADPH + Succinyl-CoA ⇌ CoA + NADP+ + Succinic semialdehyde  (cytosol)
   Genes: WP_092072153.1

SUCC transport
1. Succinate transport via ABC system (SUCCabc)
   ATP [cytosol] + H2O [cytosol] + Succinate [extracellular space] → ADP [cytosol] + H+ [cytosol] + Phosphate [cytosol] + Succinate [cytosol]
   Genes: WP_092074183.1

FUM transport
1. Succinate:fumarate antiporter (SUCFUMt)
   Succinate [cytosol] + Fumarate [extracellular space] ⇌ Fumarate [cytosol] + Succinate [extracellular space]
   Genes: WP_092073128.1 or WP_092073315.1

SUC transport
1. Sucrose transport in via ABC transport (SUCRabc)
   ATP [cytosol] + H2O [cytosol] + Sucrose [extracellular space] → ADP [cytosol] + H+ [cytosol] + Phosphate [cytosol] + Sucrose [cytosol]

Lipopolysaccharide biosynthesis
1. DTDP-4-dehydrorhamnose reductase (TDPDRRr), EC 1.1.1.133
   DTDP-L-rhamnose + NADP+ ⇌ DTDP-4-dehydro-6-deoxy-L-mannose + H+ + NADPH  (cytosol)
   Genes: WP_092074276.1

Cofactor and Prosthetic Group Metabolism
1. Hydrogen peroxide reductase (thioredoxin) (THIORDXi), EC 1.11.1.16
   Hydrogen peroxide + Reduced thioredoxin → 2 H2O + Oxidized thioredoxin  (cytosol)
   Genes: WP_092068421.1 and WP_092075039.1

Thiamine metabolism
1. Thiaminase (TMN), EC 3.5.99.2
   H2O + Thiamin → 4-Amino-5-hydroxymethyl-2-methylpyrimidine + 4-Methyl-5-(2-hydroxyethyl)-thiazole + H+  (cytosol)

Aminosugar metabolism
1. UDP-N-acetyl-D-glucosamine 2-epimerase (Hydrolysis) (UAG2EMA), EC 5.1.3.7
   H2O + UDP-N-acetyl-D-glucosamine → N-Acetyl-D-mannosamine + H+ + UDP  (cytosol)
   Genes: WP_092070977.1